A KEGG organism pathway
Organism: Ciconia boyciana (Oriental stork) (Eukaryotes > Animals > Birds > other Neoaves)
Projected from a reference pathway through KEGG orthologs, so not all of it need apply to this organism.
Only part of this genome's gene assignments is listed here.

[Reaction sequence 1]
(1) [Protein]-L-serine => (Xyl)1 (Ser)1. UDP-D-xylose + [Protein]-L-serine <=> UDP + G00154 (R05925, EC 2.4.2.26). Catalysed by protein xylosyltransferase: XYLT1 (140658776), XYLT2 (140660337).
(2) (Xyl)1 (Ser)1 => (Gal)1 (Xyl)1 (Ser)1. UDP-D-galactose + G00154 <=> UDP + G00155 (R05926, EC 2.4.1.133). Catalysed by xylosylprotein 4-beta-galactosyltransferase: B4GALT7 (140656479).
(3) (Gal)1 (Xyl)1 (Ser)1 => (Gal)2 (Xyl)1 (Ser)1. UDP-D-galactose + G00155 <=> UDP + G00156 (R05927, EC 2.4.1.134). Catalysed by galactosylxylosylprotein 3-beta-galactosyltransferase: B3GALT6 (140661443).
(4) (Gal)2 (Xyl)1 (Ser)1 => (Gal)2 (GlcA)1 (Xyl)1 (Ser)1. UDP-D-glucuronate + G00156 <=> UDP + G00157 (R05928, EC 2.4.1.135). Catalysed by galactosylgalactosylxylosylprotein 3-beta-glucuronosyltransferase 3: B3GAT3 (140660469).

[Reaction sequence 2]
(1) (Gal)2 (GlcA)1 (Xyl)1 (Ser)1 => (Gal)2 (GalNAc)1 (GlcA)1 (Xyl)1 (Ser)1. UDP-N-acetyl-D-galactosamine + G00157 <=> UDP + G00158 (R05929, EC 2.4.1.174). Catalysed by chondroitin sulfate N-acetylgalactosaminyltransferase 1/2: CSGALNACT1 (140652422), CSGALNACT2 (140656201).
(2) (Gal)2 (GalNAc)1 (GlcA)1 (Xyl)1 (Ser)1 => (Gal)2 (GalNAc)1 (GlcA)2 (Xyl)1 (Ser)1. UDP-D-glucuronate + G00158 <=> UDP + G00159 (R05931, EC 2.4.1.226). Catalysed by chondroitin polymerizing factor: CHPF (140657308); chondroitin polymerizing factor 2: CHPF2 (140648666); chondroitin sulfate synthase: CHSY3 (140651050), CHSY1 (140655459).
(3) (Gal)2 (GalNAc)1 (GlcA)2 (Xyl)1 (Ser)1 => (Gal)2 (GalNAc)2 (GlcA)2 (Xyl)1 (Ser)1. UDP-N-acetyl-D-galactosamine + G00159 <=> UDP + G00160 (R05932, EC 2.4.1.175). Catalysed by chondroitin polymerizing factor: CHPF; chondroitin sulfate synthase: CHSY3, CHSY1.

[Further reactions]
  Chondroitin <=> Dermatan (R04104, EC 5.1.3.19). Catalysed by chondroitin-glucuronate 5-epimerase: DSEL (140646953), DSE (140649065).

[Other genes on the map]
  CHST11 (140655969): chondroitin 4-sulfotransferase 11 [K01017; EC 2.8.2.5]
  CHST3 (140655905): chondroitin 6-sulfotransferase 3 [K01020; EC 2.8.2.17]
  UST (140649242): dermatan/chondrotin sulfate uronyl 2-O-sulfotransferase UST [K03193; EC 2.8.2.-]
  CHST12 (140659103): chondroitin 4-sulfotransferase 12 [K04742; EC 2.8.2.5]
  CHST7 (140646140): chondroitin 6-sulfotransferase 7 [K04743; EC 2.8.2.17]
  CHST13 (140658003): chondroitin 4-sulfotransferase 13 [K07779; EC 2.8.2.5]
  CHST14 (140653357): dermatan 4-sulfotransferase 1 [K08105; EC 2.8.2.35]
  CHST15 (140656001): N-acetylgalactosamine 4-sulfate 6-O-sulfotransferase [K08106; EC 2.8.2.33]

This pathway is Glycosaminoglycan biosynthesis - chondroitin sulfate / dermatan sulfate - Ciconia boyciana (Oriental stork).
KEGG pathway cboy00532
Class: Metabolism > Glycan biosynthesis and metabolism

[Modules complete in this genome]
  Glycosaminoglycan biosynthesis, linkage tetrasaccharide (M00057)
  Glycosaminoglycan biosynthesis, chondroitin sulfate backbone (M00058)
